Organism: Oryza punctata
Source: OpunctataCyc enzyme list, placed on PMN pathways by enzyme name (computationally predicted pathway/genome database)

Reactions in order:
1. a 5,10-methenyltetrahydrofolate + H2O <=> an N10-formyltetrahydrofolate + H+ (EC 3.5.4.9)
   enzyme: methenyltetrahydrofolate cyclohydrolase, encoded by OPUNC09G05110, OPUNC02G01040, OPUNC05G03310
2. an N10-formyltetrahydrofolate + N1-(5-phospho-β-D-ribosyl)glycinamide => a tetrahydrofolate + N2-formyl-N1-(5-phospho-β-D-ribosyl)glycinamide + H+ (EC 2.1.2.2)
   enzyme: phosphoribosylglycinamide formyltransferase, encoded by OPUNC08G17550, OPUNC06G14700

Genes (5): OPUNC09G05110, OPUNC02G01040, OPUNC05G03310, OPUNC08G17550, OPUNC06G14700

The pathway described above is: tetrahydrofolate salvage from 5,10-methenyltetrahydrofolate

Identifier: PWY-6613
Synonyms: folic acid salvage; folate salvage; THF salvage
Pathway class: Folate Biosynthesis
Linked pathways: 5,6,7,8-tetrahydrofolate -> folate polyglutamylation
Evidence in the reference record: experimental

Summary (from the reference record of this pathway):
General Background

Tetrahydrofolate (vitamin B9) and its derivatives, commonly termed folates, are essential cofactors that facilitate the transfer of one-carbon units from donor molecules into important biosynthetic pathways leading to methionine, purine, and pyrimidine biosynthesis. Folates also mediate the interconversion of serine and glycine, play a role in histidine catabolism [PMID 11001804], and in plants are also involved in photorespiration, amino acid metabolism and chloroplastic protein biosynthesis [PMID 11960743] [PMID 12644692].

Folates are abundant in green leaves, and folic acid was initially isolated from a large amount (four tons) of spinach leaves. The name folate is derived from the Latin folium (leaf) [PMID 3067148].

Folates are modified by the addition of glutamate moieties conjugated one to another via a series of γ-glutamyl links to form an oligo-γ-glutamyl tail. The polyglutamylated forms are usually preferred by the enzymes that use folates since the turnover rate of those compounds is markedly increased [PMID 9190084]. In addition, in eukaryotic cells the glutamylated forms of folate facilitate the retention of the vitamin within the cell and its subcellular compartments [PMID 1916088].

tetrahydropteroyl mono-L-glutamate (H4PteGlu1) is merely the parent structure of this large family of coenzymes. Members of the family differ in the oxidation state of the pteridine ring, the character of the one-carbon substituent at the N5 and N10 positions (see folate transformations I), and the number of conjugated glutamate residues (see folate polyglutamylation).

About This Pathway

While plants and many microorganisms can synthesize folate coenzymes by the de novo synthesis pathway (see superpathway of tetrahydrofolate biosynthesis), many of them are also capable of salvaging folate from different varieties, such as the 5,10-methenyl form, or the 5- or 10-formyl forms. This pathway describes the conversion of pre-existing 5,10-methylene-tetrahydrofolate and N10-formyl-tetrahydrofolate to tetrahydrofolate.

As vertebrates are not able to synthesize folate in vivo, they are absolutely dependent on nutritional sources, making folate a vitamin. Food folates exist mainly as the polyglutamylated forms N5-methyl-tetrahydrofolate and N10-formyl-tetrahydrofolate (formyl-H4PteGlun) [PMID 405403]. The polyglutamyl folates are first hydrolyzed to monoglutamate forms by γ-glutamyl hydrolase, and subsequently metabolized into N5-methyl-tetrahydropteroyl mono-L-glutamate. More about that process is found at the pathway glutamate removal from folates.

Insufficient supply of the vitamin in vertebrates leads to anemia in adults, and has been shown to cause neural tube malformation in human embryos [PMID 11744531]. In addition, folate defficiency has been linked to a number of other birth defects, several types of cancer, dementia, affective disorders, Down's syndrom, and serious conditions affecting pregnancy outcome (for a review, see [PMID 11001804]).
